A KEGG organism pathway
Organism: Streptomyces broussonetiae (Prokaryotes > Bacteria > Actinomycetota > Streptomyces)
Projected from a reference pathway through KEGG orthologs, so not all of it need apply to this organism.
Only part of this genome's gene assignments is listed here.

Reaction sequence 1 (genes listed for only part of it):
Step 1: alpha-D-Glucose => alpha-D-Glucose 6-phosphate. ATP + alpha-D-Glucose <=> ADP + alpha-D-Glucose 6-phosphate (R01786, EC 2.7.1.2). Catalysed by glucokinase: GQF42_07035, GQF42_13625, GQF42_20970, GQF42_33675. Alternatively: Polyphosphate + alpha-D-Glucose <=> Polyphosphate + alpha-D-Glucose 6-phosphate (R02189, EC 2.7.1.63). Catalysed by polyphosphate glucokinase: GQF42_27745.
Step 2: alpha-D-Glucose 6-phosphate <=> D-Fructose 6-phosphate. Reaction R13199.
Step 3: D-Fructose 6-phosphate => D-Fructose 1,6-bisphosphate. ATP + D-Fructose 6-phosphate <=> ADP + D-Fructose 1,6-bisphosphate (R00756, EC 2.7.1.11). Catalysed by ATP-dependent phosphofructokinase / diphosphate-dependent phosphofructokinase: GQF42_08520, GQF42_13580, GQF42_29660.
Step 4: D-Fructose 1,6-bisphosphate <=> Glycerone phosphate + D-Glyceraldehyde 3-phosphate (R01068, EC 4.1.2.13). Catalysed by fructose-bisphosphate aldolase, class II: GQF42_06935.
Step 5: Glycerone phosphate <=> D-Glyceraldehyde 3-phosphate. Reaction R01015.
Step 6: D-Glyceraldehyde 3-phosphate <=> 3-Phospho-D-glyceroyl phosphate. D-Glyceraldehyde 3-phosphate + Orthophosphate + NAD+ <=> 3-Phospho-D-glyceroyl phosphate + NADH + H+ (R01061, EC 1.2.1.12). Catalysed by glyceraldehyde 3-phosphate dehydrogenase (phosphorylating): gap (GQF42_12585), gap (GQF42_40785).
Step 7: 3-Phospho-D-glyceroyl phosphate <=> 3-Phospho-D-glycerate. ATP + 3-Phospho-D-glycerate <=> ADP + 3-Phospho-D-glyceroyl phosphate (R01512, EC 2.7.2.3). Catalysed by phosphoglycerate kinase: pgk (GQF42_12580).
Step 8: 3-Phospho-D-glycerate <=> 2-Phospho-D-glycerate. 2-Phospho-D-glycerate <=> 3-Phospho-D-glycerate (R01518, EC 5.4.2.11). Catalysed by 2,3-bisphosphoglycerate-dependent phosphoglycerate mutase: GQF42_21200.
Step 9: 2-Phospho-D-glycerate <=> Phosphoenolpyruvate. Reaction R00658.
Step 10: Phosphoenolpyruvate => Pyruvate. ATP + Pyruvate <=> ADP + Phosphoenolpyruvate (R00200, EC 2.7.1.40). Catalysed by pyruvate kinase: pyk (GQF42_12980), pyk (GQF42_29645).

Reaction sequence 2:
Step 1: Pyruvate + Thiamin diphosphate => 2-(alpha-Hydroxyethyl)thiamine diphosphate. Pyruvate + Thiamin diphosphate <=> 2-(alpha-Hydroxyethyl)thiamine diphosphate + CO2 (R00014, EC 1.2.4.1). Catalysed by pyruvate dehydrogenase E1 component: aceE (GQF42_13915), aceE (GQF42_14875).
Step 2: 2-(alpha-Hydroxyethyl)thiamine diphosphate + Enzyme N6-(lipoyl)lysine <=> [Dihydrolipoyllysine-residue acetyltransferase] S-acetyldihydrolipoyllysine + Thiamin diphosphate (R03270, EC 1.2.4.1). Catalysed by pyruvate dehydrogenase E1 component: aceE.
Step 3: [Dihydrolipoyllysine-residue acetyltransferase] S-acetyldihydrolipoyllysine <=> Acetyl-CoA + Enzyme N6-(dihydrolipoyl)lysine. Acetyl-CoA + Enzyme N6-(dihydrolipoyl)lysine <=> CoA + [Dihydrolipoyllysine-residue acetyltransferase] S-acetyldihydrolipoyllysine (R02569, EC 2.3.1.12). Catalysed by pyruvate dehydrogenase E2 component (dihydrolipoyllysine-residue acetyltransferase): sucB (GQF42_13905).
- Alternative to steps 1-3: Pyruvate => Acetyl-CoA. Pyruvate + CoA + NAD+ <=> Acetyl-CoA + CO2 + NADH + H+ (R00209, EC 1.2.1.104). Catalysed by pyruvate dehydrogenase E1 component: aceE; dihydrolipoyl dehydrogenase: lpdA (GQF42_13900), lpdA (GQF42_41665); pyruvate dehydrogenase E2 component (dihydrolipoyllysine-residue acetyltransferase): sucB. Alternatively: 2 Reduced ferredoxin + Acetyl-CoA + CO2 + 2 H+ <=> 2 Oxidized ferredoxin + Pyruvate + CoA (R01196, EC 1.2.7.11). Catalysed by 2-oxoglutarate/2-oxoacid ferredoxin oxidoreductase subunit beta: GQF42_25715.
Step 4: Enzyme N6-(dihydrolipoyl)lysine <=> Enzyme N6-(lipoyl)lysine. Enzyme N6-(dihydrolipoyl)lysine + NAD+ <=> Enzyme N6-(lipoyl)lysine + NADH + H+ (R07618, EC 1.8.1.4). Catalysed by dihydrolipoyl dehydrogenase: lpdA.

Further reactions:
- D-Fructose 1,6-bisphosphate => D-Fructose 6-phosphate. D-Fructose 1,6-bisphosphate + H2O <=> D-Fructose 6-phosphate + Orthophosphate (R00762, EC 3.1.3.11). Catalysed by fructose-1,6-bisphosphatase II: glpX (GQF42_27710).
- alpha-D-Glucose <=> beta-D-Glucose (R01602, EC 5.1.3.3). Catalysed by aldose 1-epimerase: GQF42_14955, GQF42_15035, GQF42_23905.
- beta-D-Glucose => beta-D-Glucose 6-phosphate. ATP + beta-D-Glucose <=> ADP + beta-D-Glucose 6-phosphate (R01600, EC 2.7.1.2). Catalysed by glucokinase: GQF42_07035, GQF42_13625, GQF42_20970, GQF42_33675.
- beta-D-Glucose => beta-D-Glucose 6-phosphate. Polyphosphate + beta-D-Glucose <=> Polyphosphate + beta-D-Glucose 6-phosphate (R02187, EC 2.7.1.63). Catalysed by polyphosphate glucokinase: GQF42_27745.
- D-Fructose 6-phosphate <=> D-Fructose 1,6-bisphosphate. Diphosphate + D-Fructose 6-phosphate <=> Orthophosphate + D-Fructose 1,6-bisphosphate (R00764, EC 2.7.1.90). Catalysed by ATP-dependent phosphofructokinase / diphosphate-dependent phosphofructokinase: GQF42_08520, GQF42_13580, GQF42_29660.
- Acetyl-CoA => Acetate. ATP + Acetate + CoA <=> ADP + Acetyl-CoA + Orthophosphate (R00229, EC 6.2.1.13). Catalysed by acetate---CoA ligase (ADP-forming): GQF42_04280, GQF42_20450.
- Acetaldehyde <=> Acetate. Acetaldehyde + NAD+ + H2O <=> Acetate + NADH + H+ (R00710, EC 1.2.1.3). Catalysed by aldehyde dehydrogenase (NAD+): GQF42_06015, GQF42_11265, GQF42_14605, GQF42_24630, GQF42_27110.
- Acetaldehyde <=> Acetate. Acetaldehyde + NADP+ + H2O <=> Acetate + NADPH + H+ (R00711, EC 1.2.1.-). Catalysed by aldehyde dehydrogenase: GQF42_07925.
- (S)-Lactate <=> Pyruvate. (S)-Lactate + NAD+ <=> Pyruvate + NADH + H+ (R00703, EC 1.1.1.27). Catalysed by L-lactate dehydrogenase: GQF42_44580.
- Ethanol <=> Acetaldehyde. Ethanol + NADP+ <=> Acetaldehyde + NADPH + H+ (R00746, EC 1.1.1.2). Catalysed by alcohol dehydrogenase (NADP+): GQF42_27255.
- Ethanol <=> Acetaldehyde. Ethanol + NAD+ <=> Acetaldehyde + NADH + H+ (R00754, EC 1.1.1.1). Catalysed by alcohol dehydrogenase: GQF42_32205; S-(hydroxymethyl)glutathione dehydrogenase / alcohol dehydrogenase: GQF42_11260, GQF42_14510; alcohol dehydrogenase, propanol-preferring: GQF42_33955, GQF42_36045, GQF42_36955, GQF42_40340, GQF42_41360.
- D-Glucose 1-phosphate <=> alpha-D-Glucose 6-phosphate (R00959, EC 5.4.2.2). Catalysed by phosphoglucomutase: GQF42_05240.
- D-Glucose => alpha-D-Glucose 6-phosphate. Protein N(pi)-phospho-L-histidine + D-Glucose <=> Protein histidine + alpha-D-Glucose 6-phosphate (R02738, EC 2.7.1.199). Catalysed by sugar PTS system EIIA component: GQF42_09490.
- Salicin => Salicin 6-phosphate. Protein N(pi)-phospho-L-histidine + Salicin <=> Protein histidine + Salicin 6-phosphate (R04394, EC 2.7.1.-). Catalysed by sugar PTS system EIIA component: GQF42_09490.
- Salicin 6-phosphate => beta-D-Glucose 6-phosphate. Salicin 6-phosphate + H2O <=> Salicyl alcohol + beta-D-Glucose 6-phosphate (R05134, EC 3.2.1.86). Catalysed by 6-phospho-beta-glucosidase: GQF42_37240.
- Arbutin => Arbutin 6-phosphate. Protein N(pi)-phospho-L-histidine + Arbutin <=> Protein histidine + Arbutin 6-phosphate (R05132, EC 2.7.1.-). Catalysed by sugar PTS system EIIA component: GQF42_09490.
- Arbutin 6-phosphate => beta-D-Glucose 6-phosphate. Arbutin 6-phosphate + H2O <=> Hydroquinone + beta-D-Glucose 6-phosphate (R05133, EC 3.2.1.86). Catalysed by 6-phospho-beta-glucosidase: GQF42_37240.

Name of this pathway: Glycolysis / Gluconeogenesis - Streptomyces broussonetiae
KEGG pathway sbro00010
Class: Metabolism > Carbohydrate metabolism

Glycolysis is the process of converting glucose into pyruvate and generating small amounts of ATP (energy) and NADH (reducing power). It is a central pathway that produces important precursor metabolites: six-carbon compounds of glucose-6P and fructose-6P and three-carbon compounds of glycerone-P, glyceraldehyde-3P, glycerate-3P, phosphoenolpyruvate, and pyruvate. Acetyl-CoA, another important precursor metabolite, is produced by oxidative decarboxylation of pyruvate. When the enzyme genes of this pathway are examined in completely sequenced genomes, the reaction steps of three-carbon compounds from glycerone-P to pyruvate form a conserved core module, which is found in almost all organisms and which sometimes contains operon structures in bacterial genomes. Gluconeogenesis is a synthesis pathway of glucose from noncarbohydrate precursors. It is essentially a reversal of glycolysis with minor variations of alternative paths.

Modules complete in this genome:
- Glycolysis, core module involving three-carbon compounds (M00002)
- Gluconeogenesis, oxaloacetate => fructose-6P (M00003)
- Glycolysis (Embden-Meyerhof pathway), glucose => pyruvate (M00001)
- Pyruvate oxidation, pyruvate => acetyl-CoA (M00307)
